# Pantothenate and CoA biosynthesis - Candidatus Tenderia electrophaga
KEGG pathway tee00770
Organism: Candidatus Tenderia electrophaga (Prokaryotes > Bacteria > other Gammaproteobacteria > Tenderia)
Genes are placed on KEGG's reference pathway by orthology. The organism may not use every step.
Class: Metabolism > Metabolism of cofactors and vitamins

## Coenzyme A biosynthesis, pantothenate => CoA (module M00120, complete in this genome)
Step 1: Pantothenate => D-4'-Phosphopantothenate. ATP + Pantothenate <=> ADP + D-4'-Phosphopantothenate (R03018, EC 2.7.1.33). Catalysed by type III pantothenate kinase: Tel_16770.
Step 2: D-4'-Phosphopantothenate => (R)-4'-Phosphopantothenoyl-L-cysteine. CTP + D-4'-Phosphopantothenate + L-Cysteine <=> CMP + Diphosphate + (R)-4'-Phosphopantothenoyl-L-cysteine (R04231, EC 6.3.2.5). Catalysed by phosphopantothenoylcysteine decarboxylase / phosphopantothenate---cysteine ligase: Tel_03840.
Step 3: (R)-4'-Phosphopantothenoyl-L-cysteine => Pantetheine 4'-phosphate. (R)-4'-Phosphopantothenoyl-L-cysteine <=> Pantetheine 4'-phosphate + CO2 (R03269, EC 4.1.1.36). Catalysed by phosphopantothenoylcysteine decarboxylase / phosphopantothenate---cysteine ligase: Tel_03840.
Step 4: Pantetheine 4'-phosphate <=> Dephospho-CoA. ATP + Pantetheine 4'-phosphate <=> Diphosphate + Dephospho-CoA (R03035, EC 2.7.7.3). Catalysed by pantetheine-phosphate adenylyltransferase: Tel_00540.
Step 5: Dephospho-CoA => CoA. ATP + Dephospho-CoA <=> ADP + CoA (R00130, EC 2.7.1.24). Catalysed by dephospho-CoA kinase: coaE (Tel_00695).

## Pantothenate biosynthesis, valine/L-aspartate => pantothenate (module M00119, partly present)
Step 1: L-Valine <=> 3-Methyl-2-oxobutanoic acid. L-Valine + 2-Oxoglutarate <=> 3-Methyl-2-oxobutanoic acid + L-Glutamate (R01214, EC 2.6.1.42). Catalysed by branched-chain amino acid aminotransferase: Tel_02835.
Step 2: 3-Methyl-2-oxobutanoic acid => 2-Dehydropantoate. 5,10-Methylenetetrahydrofolate + 3-Methyl-2-oxobutanoic acid + H2O <=> Tetrahydrofolate + 2-Dehydropantoate (R01226, EC 2.1.2.11). Catalysed by 3-methyl-2-oxobutanoate hydroxymethyltransferase: panB (Tel_04415).
Step 3: 2-Dehydropantoate <=> (R)-Pantoate. Reaction R02472. No gene is listed for this step.
Step 4: New starting compound: L-Aspartate => beta-Alanine. L-Aspartate <=> beta-Alanine + CO2 (R00489, EC 4.1.1.11). Catalysed by aspartate 1-decarboxylase: Tel_04425.
Step 5: (R)-Pantoate + beta-Alanine => Pantothenate. ATP + (R)-Pantoate + beta-Alanine <=> AMP + Diphosphate + Pantothenate (R02473, EC 6.3.2.1). Catalysed by pantoate--beta-alanine ligase: Tel_04420.

## Further reactions
  Pantetheine 4'-phosphate <=> Dephospho-CoA. Dephospho-CoA + H2O <=> Pantetheine 4'-phosphate + AMP (R03036, EC 3.6.1.9). Catalysed by nucleoside triphosphate diphosphatase: Tel_01945.
  CoA + Apo-[acyl-carrier protein] => Acyl-carrier protein + Adenosine 3',5'-bisphosphate. CoA + Apo-[acyl-carrier protein] <=> Adenosine 3',5'-bisphosphate + Acyl-carrier protein (R01625, EC 2.7.8.7). Catalysed by holo-[acyl-carrier protein] synthase: Tel_07620.
  Pyruvate => (S)-2-Acetolactate. (S)-2-Acetolactate + CO2 <=> 2 Pyruvate (R00226, EC 2.2.1.6). Catalysed by acetolactate synthase I/II/III large subunit: Tel_09960, Tel_14310, Tel_14340, Tel_14705; acetolactate synthase I/III small subunit: Tel_09955.
  (S)-2-Acetolactate => (R)-2,3-Dihydroxy-3-methylbutanoate. (R)-2,3-Dihydroxy-3-methylbutanoate + NADP+ <=> (S)-2-Acetolactate + NADPH + H+ (R04439, EC 1.1.1.86). Catalysed by ketol-acid reductoisomerase: Tel_09950.
  (R)-2,3-Dihydroxy-3-methylbutanoate => 3-Methyl-2-oxobutanoic acid. (R)-2,3-Dihydroxy-3-methylbutanoate <=> 3-Methyl-2-oxobutanoic acid + H2O (R04441, EC 4.2.1.9). Catalysed by dihydroxy-acid dehydratase: Tel_03940.
  3-Ureidopropionate => beta-Alanine. 3-Ureidopropionate + H2O <=> beta-Alanine + CO2 + Ammonia (R00905, EC 3.5.1.6). Catalysed by beta-ureidopropionase / N-carbamoyl-L-amino-acid hydrolase: Tel_05940.
  Pantetheine => Pantetheine 4'-phosphate. ATP + Pantetheine <=> ADP + Pantetheine 4'-phosphate (R02971, EC 2.7.1.33). Catalysed by type III pantothenate kinase: Tel_16770.
  N-((R)-Pantothenoyl)-L-cysteine => (R)-4'-Phosphopantothenoyl-L-cysteine. ATP + N-((R)-Pantothenoyl)-L-cysteine <=> ADP + (R)-4'-Phosphopantothenoyl-L-cysteine (R04391, EC 2.7.1.33). Catalysed by type III pantothenate kinase: Tel_16770.

## Modules complete in this genome
  Valine/isoleucine biosynthesis, pyruvate => valine / 2-oxobutanoate => isoleucine (M00019)
  Coenzyme A biosynthesis, pantothenate => CoA (M00120)
